Regulon: LOC107424830 targets
Species: Ziziphus jujuba
Database: PlantRegMap
Product: homeobox-leucine zipper protein ATHB-40
Method: promoter motif matches that lie in conserved elements or pass the FunTFBS conservation filter

Targets with a functional binding site (FunTFBS) (2):
LOC107416593, LOC107424456

Targets with a motif in a conserved element (37):
LOC107404125, LOC107420329, LOC107425881, LOC107417055, LOC107430169, LOC107403801, LOC107424322, LOC107420539, LOC107404798, LOC107431960, LOC107422369, LOC107407022, LOC107411669, LOC107417141, LOC107413042, LOC107431910, LOC107428066, LOC107431123, LOC107426125, LOC107434137, LOC107405889, LOC107431766, LOC107418725, LOC107429642, LOC107417217,
LOC107435885, LOC107416725, LOC107423073, LOC107430493, LOC107431255, LOC107434987, LOC107435534, LOC107404708, LOC107435416, LOC107424723, LOC107407024, LOC107406225
